L-kynurenine degradation in Microbispora cellulosiformans

Class: Amino-acid degradation. Proteins placed by automatic annotation (unreviewed entries).

Sub-pathway: L-alanine and anthranilate from L-kynurenine
Step 1 of 1: kynureninase (EC 3.7.1.3). Genes: kynU (F5972_34265, A0A5J5JRG6)
  3-hydroxy-L-kynurenine + H2O = 3-hydroxyanthranilate + L-alanine + H(+) [RHEA:25143]
  L-kynurenine + H2O = anthranilate + L-alanine + H(+) [RHEA:16813]
